NAD Metabolism in Fervidobacterium changbaicum DSM 17883
Subsystem of EMBL GEMs Fervidobacterium changbaicum DSM 17883, a genome-scale metabolic model of Fervidobacterium changbaicum DSM 17883. It holds 5 reactions and 5 genes.
The model file names no subsystems; reactions are grouped by the subsystem or pathway that their identifiers have in BiGG, VMH, KEGG or MetaCyc, so a group may be only a fragment of its pathway.

- H2O + NMN → Phosphate + N Ribosylnicotinamide C11H15N2O5 in the cytosol. Nicotinamide ribonucleotide phosphohydrolase (EC 3.1.3.5), encoded by WP_033191327.1 or WP_033191942.1 or WP_090222744.1.
- Phosphate + N Ribosylnicotinamide C11H15N2O5 ⇌ H+ + Nicotinamide + Alpha-D-Ribose 1-phosphate in the cytosol. Purine nucleoside phosphorylase (EC 2.4.2.1), encoded by WP_033191041.1 or WP_033191435.1.
- H+ + Nicotinate + Alpha-D-Ribose 1-phosphate → Phosphate + Nicotinate D-ribonucleoside in the cytosol. Nucleotide phosphatase (EC 2.4.2.1), encoded by WP_033191041.1 or WP_033191435.1.
- ATP + Nicotinate D-ribonucleoside → ADP + H+ + Nicotinate D-ribonucleotide in the cytosol. Nicotinate D-ribonucleotide synthase (ATP) (EC 2.7.1.173), encoded by WP_033191327.1.
- H2O + Nicotinate D-ribonucleotide → Phosphate + Nicotinate D-ribonucleoside in the cytosol. 5'-nucleotidase (EC 3.1.3.5), encoded by WP_033191942.1 or WP_090222744.1.

Genes: WP_033191327.1, WP_033191942.1, WP_090222744.1, WP_033191041.1, WP_033191435.1